Organism: Kitasatospora xanthocidica. Proteins placed by automatic annotation (unreviewed entries).

Member: galactokinase (EC 2.7.1.6). Genes: galK (DR950_12155, A0A372ZRF8)
  alpha-D-galactose + ATP = alpha-D-galactose 1-phosphate + ADP + H(+) [RHEA:13553]
Member: UDP-glucose--hexose-1-phosphate uridylyltransferase (EC 2.7.7.12). Genes: galT (DR950_06385, A0A372ZPR8), galT (DR950_12160, A0A372ZSD1)
  alpha-D-galactose 1-phosphate + UDP-alpha-D-glucose = alpha-D-glucose 1-phosphate + UDP-alpha-D-galactose [RHEA:13989]
Member: UDP-glucose 4-epimerase (EC 5.1.3.2). Genes: galE (DR950_40750, A0A372ZII9), galE (DR950_22540, A0A372ZWH4), galE (DR950_28010, A0A373A0Y6)
  UDP-alpha-D-glucose = UDP-alpha-D-galactose [RHEA:22168]

Pathway: galactose metabolism (carbohydrate metabolism) in Kitasatospora xanthocidica.
